N(7)-methylguanine-tRNA biosynthesis in Micromonas pusilla CCMP1545

Class: tRNA modification. Proteins placed by automatic annotation (unreviewed entries).

Member: tRNA (guanine(46)-N(7))-methyltransferase (EC 2.1.1.33). Genes: MICPUCDRAFT_65187 (C1MLR0)
  guanosine(46) in tRNA + S-adenosyl-L-methionine = N(7)-methylguanosine(46) in tRNA + S-adenosyl-L-homocysteine [RHEA:42708]
